Organism: Aeromicrobium phoceense. Proteins placed by automatic annotation (unreviewed entries).

Sub-pathway: L-homoserine from L-aspartate
Step 1 of 3: aspartate kinase (EC 2.7.2.4). Genes: H1W00_02700 (A0A838XC40)
  L-aspartate + ATP = 4-phospho-L-aspartate + ADP [RHEA:23776]
Step 2 of 3: aspartate-semialdehyde dehydrogenase (EC 1.2.1.11). Genes: asd (H1W00_02705, A0A838XF20)
  L-aspartate 4-semialdehyde + phosphate + NADP(+) = 4-phospho-L-aspartate + NADPH + H(+) [RHEA:24284]
Step 3 of 3: homoserine dehydrogenase (EC 1.1.1.3). Genes: H1W00_14670 (A0A838XGN9)
  L-homoserine + NAD(+) = L-aspartate 4-semialdehyde + NADH + H(+) [RHEA:15757]
  L-homoserine + NADP(+) = L-aspartate 4-semialdehyde + NADPH + H(+) [RHEA:15761]

Sub-pathway: L-methionine from L-homocysteine (MetH route)
Step 1 of 1: methionine synthase (EC 2.1.1.13). Genes: metH (H1W00_10600, A0A838XPI6)
  (6S)-5-methyl-5,6,7,8-tetrahydrofolate + L-homocysteine = (6S)-5,6,7,8-tetrahydrofolate + L-methionine [RHEA:11172]

Sub-pathway: O-acetyl-L-homoserine from L-homoserine
Step 1 of 1: homoserine O-acetyltransferase (EC 2.3.1.31). Genes: metXA (H1W00_04035, A0A838XFT6)
  L-homoserine + acetyl-CoA = O-acetyl-L-homoserine + CoA [RHEA:13701]

Pathway: L-methionine biosynthesis via de novo pathway (amino-acid biosynthesis) in Aeromicrobium phoceense.
